Gut microbiome atlas model msp_0827: Fructose and mannose metabolism
Organism: unclassified Odoribacteraceae (metagenomic species pangenome msp_0827)
6 reactions.
The model file names no subsystems; reactions are grouped by the subsystem or pathway that their identifiers have in BiGG, VMH, KEGG or MetaCyc, so a group may be only a fragment of its pathway.

- D-mannose-6-phosphate <=> D-Mannose1-phosphate in the cytosol. D-Mannose 6-phosphate 1,6-phosphomutase (EC 5.4.2.8), no gene assigned.
- GTP + D-Mannose1-phosphate <=> PPi + GDP-mannose in the cytosol. GTP:alpha-D-mannose-1-phosphate guanylyltransferase (EC 2.7.7.13), no gene assigned.
- GDP-mannose => H2O + GDP-4-dehydro-D-rhamnose in the cytosol. GDPmannose 4,6-hydro-lyase (EC 4.2.1.47), no gene assigned.
- NADPH + H+ + GDP-4-dehydro-D-rhamnose => NADP + GDP-L-fucose in the cytosol. GDP-L-fucose:NADP+ 4-oxidoreductase (3,5-epimerizing) (EC 1.1.1.271), no gene assigned.
- D-fructose-1-phosphate => Glycerone-phosphate + D-Glyceraldehyde in the cytosol. D-Fructose 1-phosphate D-glyceraldehyde-3-phosphate-lyase (EC 4.1.2.13), no gene assigned.
- L-Fucose <=> L-Fuculose in the cytosol. L-Fucose ketol-isomerase (EC 5.3.1.25), no gene assigned.